Pathway: Lipopolysaccharide biosynthesis - Roseomonas sp. FDAARGOS_362
KEGG pathway ros00540
Organism: Roseomonas sp. FDAARGOS_362 (Prokaryotes > Bacteria > Alphaproteobacteria > Roseomonas)
The steps and any description are KEGG's general ones. This genome's genes are matched to them by orthology.
Class: Metabolism > Glycan biosynthesis and metabolism

Lipopolysaccharide (LPS) is the major component of the outer membrane of Gram-negative bacteria consisting of three domains: a hydrophobic anchor called lipid A, a non-repeating core oligosaccharide (OS) and a repetitive glycan polymer called O-antigen or O-polysaccharide (O-PS). The enzymes for the biosynthesis of lipid A are well conserved among Gram-negative bacterial species. The core OS connecting lipid A with O-antigen is divided into inner and outer parts. Five core types, K-12 and R1-R4, are identified in Escherichia coli, with the common inner part composed of Kdo (ketodeoxyoctulosonic acid) and Hep (heptose) residues and the outer part made of various sugar residues. O-antigen is the most variable part used for serotyping of pathogenic Escherichia coli, where about 170 types are known. All three domains are involved in toxicity, pathogenicity, antimicrobial resistance and other activities.

## KDO2-lipid A biosynthesis, Raetz pathway, LpxL-LpxM type (module M00060, partly present)
1) UDP-N-acetyl-alpha-D-glucosamine => UDP-3-O-(3-hydroxytetradecanoyl)-N-acetylglucosamine. (3R)-3-Hydroxytetradecanoyl-[acyl-carrier protein] + UDP-N-acetyl-alpha-D-glucosamine <=> Acyl-carrier protein + UDP-3-O-(3-hydroxytetradecanoyl)-N-acetylglucosamine (R04567, EC 2.3.1.129). Catalysed by UDP-N-acetylglucosamine acyltransferase: CTJ15_07070.
2) UDP-3-O-(3-hydroxytetradecanoyl)-N-acetylglucosamine => UDP-3-O-(3-hydroxytetradecanoyl)-D-glucosamine. UDP-3-O-(3-hydroxytetradecanoyl)-N-acetylglucosamine + H2O <=> UDP-3-O-(3-hydroxytetradecanoyl)-D-glucosamine + Acetate (R04587, EC 3.5.1.108). Catalysed by UDP-3-O-[3-hydroxymyristoyl] N-acetylglucosamine deacetylase: CTJ15_23015.
3) UDP-3-O-(3-hydroxytetradecanoyl)-D-glucosamine => UDP-2,3-bis(3-hydroxytetradecanoyl)glucosamine. UDP-3-O-(3-hydroxytetradecanoyl)-D-glucosamine + (3R)-3-Hydroxytetradecanoyl-[acyl-carrier protein] <=> UDP-2,3-bis(3-hydroxytetradecanoyl)glucosamine + Acyl-carrier protein (R04550, EC 2.3.1.191). Catalysed by UDP-3-O-[3-hydroxymyristoyl] glucosamine N-acyltransferase: lpxD (CTJ15_07060).
4) UDP-2,3-bis(3-hydroxytetradecanoyl)glucosamine => Lipid X. UDP-2,3-bis(3-hydroxytetradecanoyl)glucosamine + H2O <=> UMP + Lipid X (R04549, EC 3.6.1.54). Catalysed by UDP-2,3-diacylglucosamine hydrolase: CTJ15_07075.
5) UDP-2,3-bis(3-hydroxytetradecanoyl)glucosamine + Lipid X => Lipid A disaccharide. UDP-2,3-bis(3-hydroxytetradecanoyl)glucosamine + Lipid X <=> UDP + Lipid A disaccharide (R04606, EC 2.4.1.182). Catalysed by lipid-A-disaccharide synthase: lpxB (CTJ15_06740).
6) Lipid A disaccharide => 2,3,2'3'-Tetrakis(3-hydroxytetradecanoyl)-D-glucosaminyl-1,6-beta-D-glucosamine 1,4'-bisphosphate. ATP + Lipid A disaccharide <=> ADP + 2,3,2'3'-Tetrakis(3-hydroxytetradecanoyl)-D-glucosaminyl-1,6-beta-D-glucosamine 1,4'-bisphosphate (R04657, EC 2.7.1.130). Catalysed by tetraacyldisaccharide 4'-kinase: lpxK (CTJ15_15375).
7) 2,3,2'3'-Tetrakis(3-hydroxytetradecanoyl)-D-glucosaminyl-1,6-beta-D-glucosamine 1,4'-bisphosphate => 3-Deoxy-D-manno-octulosonyl-lipid IV(A). 2,3,2'3'-Tetrakis(3-hydroxytetradecanoyl)-D-glucosaminyl-1,6-beta-D-glucosamine 1,4'-bisphosphate + CMP-3-deoxy-D-manno-octulosonate <=> 3-Deoxy-D-manno-octulosonyl-lipid IV(A) + CMP (R04658, EC 2.4.99.12). Catalysed by 3-deoxy-D-manno-octulosonic-acid transferase: CTJ15_15370.
8) 3-Deoxy-D-manno-octulosonyl-lipid IV(A) => KDO2-lipid IVA. 3-Deoxy-D-manno-octulosonyl-lipid IV(A) + CMP-3-deoxy-D-manno-octulosonate <=> KDO2-lipid IVA + CMP (R05074, EC 2.4.99.13). Catalysed by 3-deoxy-D-manno-octulosonic-acid transferase: CTJ15_15370.
9) KDO2-lipid IVA => Lauroyl-KDO2-lipid IV(A). Dodecanoyl-[acyl-carrier protein] + KDO2-lipid IVA <=> Lauroyl-KDO2-lipid IV(A) + Acyl-carrier protein (R05146, EC 2.3.1.241). Catalysed by Kdo2-lipid IVA lauroyltransferase/acyltransferase: CTJ15_11680.
10) Lauroyl-KDO2-lipid IV(A) => KDO2-lipid A. Reaction R05075. No gene is listed for this step.

## Further reactions
* 4'-Dephosphorylated 1-PEtN-KDO-lipid A => H. pylori KDO-lipid A. 4'-Dephosphorylated 1-PEtN-KDO-lipid A + H2O <=> H. pylori KDO-lipid A + (R)-3-(Tetradecanoyloxy)hexadecanoic acid (R12204, EC 3.1.1.-). Catalysed by lipid A 3-O-deacylase: CTJ15_08910.
* KDO2-lipid A => 3'-O-Deacylated KDO2-lipid A. KDO2-lipid A + H2O <=> 3'-O-Deacylated KDO2-lipid A + (R)-3-(Tetradecanoyloxy)tetradecanoic acid (R12196, EC 3.1.1.-). Catalysed by lipid A 3-O-deacylase: CTJ15_08910.
* D-Arabinose 5-phosphate => 3-Deoxy-D-manno-octulosonate 8-phosphate. 3-Deoxy-D-manno-octulosonate 8-phosphate + Orthophosphate <=> Phosphoenolpyruvate + D-Arabinose 5-phosphate + H2O (R03254, EC 2.5.1.55). Catalysed by 2-dehydro-3-deoxyphosphooctonate aldolase (KDO 8-P synthase): CTJ15_08390.
* 3-Deoxy-D-manno-octulosonate => CMP-3-deoxy-D-manno-octulosonate. CTP + 3-Deoxy-D-manno-octulosonate <=> Diphosphate + CMP-3-deoxy-D-manno-octulosonate (R03351, EC 2.7.7.38). Catalysed by 3-deoxy-manno-octulosonate cytidylyltransferase (CMP-KDO synthetase): CTJ15_19630.
* Sedoheptulose 7-phosphate <=> D-glycero-beta-D-manno-Heptose 7-phosphate (R05645, EC 5.3.1.28). Catalysed by D-sedoheptulose 7-phosphate isomerase: CTJ15_07115, CTJ15_07595.
* D-glycero-beta-D-manno-Heptose 7-phosphate => D-glycero-beta-D-manno-Heptose 1,7-bisphosphate. ATP + D-glycero-beta-D-manno-Heptose 7-phosphate <=> ADP + D-glycero-beta-D-manno-Heptose 1,7-bisphosphate (R05646, EC 2.7.1.167). Catalysed by D-beta-D-heptose 7-phosphate kinase / D-beta-D-heptose 1-phosphate adenosyltransferase: CTJ15_13255.
* D-glycero-beta-D-manno-Heptose 1-phosphate => ADP-D-glycero-beta-D-manno-heptose. ATP + D-glycero-beta-D-manno-Heptose 1-phosphate <=> Diphosphate + ADP-D-glycero-beta-D-manno-heptose (R05644, EC 2.7.7.70). Catalysed by D-beta-D-heptose 7-phosphate kinase / D-beta-D-heptose 1-phosphate adenosyltransferase: CTJ15_13255.
* ADP-D-glycero-beta-D-manno-heptose <=> ADP-L-glycero-beta-D-manno-heptose (R05176, EC 5.1.3.20). Catalysed by ADP-L-glycero-D-manno-heptose 6-epimerase: rfaD (CTJ15_21925).
* Sedoheptulose 7-phosphate <=> D-glycero-alpha-D-manno-Heptose 7-phosphate (R09769, EC 5.3.1.28). Catalysed by D-sedoheptulose 7-phosphate isomerase: CTJ15_07115, CTJ15_07595.
* Octadecanoyl-[acyl-carrier protein] + H. pylori KDO2-lipid IVA <=> Stearoyl-KDO2-lipid IVA + Acyl-carrier protein (R12193, EC 2.3.1.-). Catalysed by Kdo2-lipid IVA lauroyltransferase/acyltransferase: CTJ15_11680.
* D-Arabinose 5-phosphate <=> D-Ribulose 5-phosphate (R01530, EC 5.3.1.13). Catalysed by arabinose-5-phosphate isomerase: CTJ15_10255.
* 3-Deoxy-D-manno-octulosonyl-lipid IV(A) + CMP-3-deoxy-D-manno-octulosonate <=> Di[3-deoxy-D-manno-octulosonyl]-lipid IV(A) + CMP (R06285, EC 2.4.99.13). Catalysed by 3-deoxy-D-manno-octulosonic-acid transferase: CTJ15_15370.

## Other genes on the map
* CTJ15_05595: heptosyltransferase [K02849; EC 2.4.99.25]
